Protein lipoylation via endogenous pathway in Sphingopyxis lindanitolerans

Class: Protein modification. Proteins placed by automatic annotation (unreviewed entries).

Sub-pathway: protein N(6)-(lipoyl)lysine from octanoyl-[acyl-carrier-protein]
Step 1 of 2: lipoyl(octanoyl) transferase (EC 2.3.1.181). Genes: lipB (CVO77_01315, A0A2S8BB86)
  octanoyl-[ACP] + L-lysyl-[protein] = N(6)-octanoyl-L-lysyl-[protein] + holo-[ACP] + H(+) [RHEA:17665]
Step 2 of 2: lipoyl synthase (EC 2.8.1.8). Genes: lipA (CVO77_01035, A0A2S8BAU1)
  [[Fe-S] cluster scaffold protein carrying a second [4Fe-4S](2+) cluster] + N(6)-octanoyl-L-lysyl-[protein] + 2 oxidized [2Fe-2S]-[ferredoxin] + 2 S-adenosyl-L-methionine + 4 H(+) = [[Fe-S] cluster scaffold protein] + N(6)-[(R)-dihydrolipoyl]-L-lysyl-[protein] + 4 Fe(3+) + 2 hydrogen sulfide + 2 5'-deoxyadenosine + 2 L-methionine + 2 reduced [2Fe-2S]-[ferredoxin] [RHEA:16585]
